A KEGG organism pathway
Organism: Kosakonia sacchari (Prokaryotes > Bacteria > Enterobacteria > Kosakonia)
The steps and any description are KEGG's general ones. This genome's genes are matched to them by orthology.

Genes
* C813_19990: RNA pyrophosphohydrolase [K08311; EC 3.6.1.-]
* C813_24765: ribonuclease E [K08300; EC 3.1.26.12]
* C813_14610: ATP-dependent RNA helicase RhlB [K03732; EC 5.6.2.7]
* C813_10550: phosphopyruvate hydratase [K01689; EC 4.2.1.11]
* C813_18300: polyribonucleotide nucleotidyltransferase [K00962; EC 2.7.7.8]
* C813_07765: ATP-dependent RNA helicase RhlE [K11927; EC 5.6.2.7]
* C813_12910: ribonuclease R [K12573; EC 3.1.13.1]
* C813_18310: DEAD/DEAH family ATP-dependent RNA helicase [K05592; EC 5.6.2.7]
* C813_14430: ATP-dependent DNA helicase RecQ [K03654; EC 5.6.2.4]
* C813_14600: transcription termination factor Rho [K03628]
* C813_14940: 6-phosphofructokinase [K00850; EC 2.7.1.11]
* C813_11595: molecular chaperone DnaK [K04043]
* C813_13090: chaperonin GroL [K04077; EC 5.6.1.7]
* C813_12945: RNA chaperone Hfq [K03666]
* C813_22165: RNA degradosome polyphosphate kinase [K00937; EC 2.7.4.1]
* C813_11075: polynucleotide adenylyltransferase [K00970; EC 2.7.7.19]

Name of this pathway: RNA degradation - Kosakonia sacchari
KEGG pathway ksa03018
Class: Genetic Information Processing > Folding, sorting and degradation
